# Fatty acid degradation - Ylistrum balloti (Ballot's saucer scallop)
KEGG pathway yba00071
Organism: Ylistrum balloti (Ballot's saucer scallop) (Eukaryotes > Animals > other Protostomes > Mollusks)
The steps and any description are KEGG's general ones. This genome's genes are matched to them by orthology.
Only part of this genome's gene assignments is listed here.
Class: Metabolism > Lipid metabolism

beta-Oxidation (module M00087, complete in this genome)
(1) Palmitoyl-CoA => trans-Hexadec-2-enoyl-CoA. Palmitoyl-CoA + FAD <=> trans-Hexadec-2-enoyl-CoA + FADH2 (R01279, EC 1.3.8.7, 1.3.8.8, 1.3.8.9). Catalysed by acyl-CoA dehydrogenase: 132546372; long-chain-acyl-CoA dehydrogenase: 132554785; very long chain acyl-CoA dehydrogenase: 132550561.
(2) trans-Hexadec-2-enoyl-CoA <=> (S)-3-Hydroxyhexadecanoyl-CoA. (S)-3-Hydroxyhexadecanoyl-CoA <=> trans-Hexadec-2-enoyl-CoA + H2O (R04738, EC 4.2.1.17). Catalysed by enoyl-CoA hydratase: 132548728; enoyl-CoA hydratase / 3-hydroxyacyl-CoA dehydrogenase / 3,2-trans-enoyl-CoA isomerase: 132553631; enoyl-CoA hydratase / long-chain 3-hydroxyacyl-CoA dehydrogenase: 132543233.
(3) (S)-3-Hydroxyhexadecanoyl-CoA <=> 3-Oxopalmitoyl-CoA. (S)-3-Hydroxyhexadecanoyl-CoA + NAD+ <=> 3-Oxopalmitoyl-CoA + NADH + H+ (R04737, EC 1.1.1.211, 1.1.1.35). Catalysed by 3-hydroxyacyl-CoA dehydrogenase: 132559822; enoyl-CoA hydratase / 3-hydroxyacyl-CoA dehydrogenase / 3,2-trans-enoyl-CoA isomerase: 132553631; enoyl-CoA hydratase / long-chain 3-hydroxyacyl-CoA dehydrogenase: 132543233.
(4) 3-Oxopalmitoyl-CoA <=> Tetradecanoyl-CoA + Acetyl-CoA. Tetradecanoyl-CoA + Acetyl-CoA <=> CoA + 3-Oxopalmitoyl-CoA (R03991, EC 2.3.1.16). Catalysed by acetyl-CoA acyltransferase 2: 132550283; acetyl-CoA acyltransferase: 132543243; acetyl-CoA acyltransferase 1: 132556404.
(5) Tetradecanoyl-CoA => trans-Tetradec-2-enoyl-CoA. Tetradecanoyl-CoA + FAD <=> trans-Tetradec-2-enoyl-CoA + FADH2 (R03990, EC 1.3.8.7, 1.3.8.8, 1.3.8.9). Catalysed by acyl-CoA dehydrogenase: 132546372; long-chain-acyl-CoA dehydrogenase: 132554785; very long chain acyl-CoA dehydrogenase: 132550561.
(6) trans-Tetradec-2-enoyl-CoA <=> (S)-3-Hydroxytetradecanoyl-CoA. (S)-3-Hydroxytetradecanoyl-CoA <=> trans-Tetradec-2-enoyl-CoA + H2O (R04740, EC 4.2.1.17). Catalysed by enoyl-CoA hydratase: 132548728; enoyl-CoA hydratase / 3-hydroxyacyl-CoA dehydrogenase / 3,2-trans-enoyl-CoA isomerase: 132553631; enoyl-CoA hydratase / long-chain 3-hydroxyacyl-CoA dehydrogenase: 132543233.
(7) (S)-3-Hydroxytetradecanoyl-CoA <=> 3-Oxotetradecanoyl-CoA. (S)-3-Hydroxytetradecanoyl-CoA + NAD+ <=> 3-Oxotetradecanoyl-CoA + NADH (R04739, EC 1.1.1.211, 1.1.1.35). Catalysed by 3-hydroxyacyl-CoA dehydrogenase: 132559822; enoyl-CoA hydratase / 3-hydroxyacyl-CoA dehydrogenase / 3,2-trans-enoyl-CoA isomerase: 132553631; enoyl-CoA hydratase / long-chain 3-hydroxyacyl-CoA dehydrogenase: 132543233.
(8) 3-Oxotetradecanoyl-CoA <=> Lauroyl-CoA + Acetyl-CoA. Lauroyl-CoA + Acetyl-CoA <=> CoA + 3-Oxotetradecanoyl-CoA (R03858, EC 2.3.1.16). Catalysed by acetyl-CoA acyltransferase 2: 132550283; acetyl-CoA acyltransferase: 132543243; acetyl-CoA acyltransferase 1: 132556404.
(9) Lauroyl-CoA => 2-trans-Dodecenoyl-CoA. Lauroyl-CoA + FAD <=> 2-trans-Dodecenoyl-CoA + FADH2 (R03857, EC 1.3.8.7, 1.3.8.8). Catalysed by acyl-CoA dehydrogenase: 132546372; long-chain-acyl-CoA dehydrogenase: 132554785.
(10) 2-trans-Dodecenoyl-CoA <=> (S)-3-Hydroxydodecanoyl-CoA. (S)-3-Hydroxydodecanoyl-CoA <=> 2-trans-Dodecenoyl-CoA + H2O (R04170, EC 4.2.1.17). Catalysed by enoyl-CoA hydratase: 132548728; enoyl-CoA hydratase / 3-hydroxyacyl-CoA dehydrogenase / 3,2-trans-enoyl-CoA isomerase: 132553631; enoyl-CoA hydratase / long-chain 3-hydroxyacyl-CoA dehydrogenase: 132543233.
(11) (S)-3-Hydroxydodecanoyl-CoA <=> 3-Oxododecanoyl-CoA. (S)-3-Hydroxydodecanoyl-CoA + NAD+ <=> 3-Oxododecanoyl-CoA + NADH + H+ (R04741, EC 1.1.1.211, 1.1.1.35). Catalysed by 3-hydroxyacyl-CoA dehydrogenase: 132559822; enoyl-CoA hydratase / 3-hydroxyacyl-CoA dehydrogenase / 3,2-trans-enoyl-CoA isomerase: 132553631; enoyl-CoA hydratase / long-chain 3-hydroxyacyl-CoA dehydrogenase: 132543233.
(12) 3-Oxododecanoyl-CoA <=> Decanoyl-CoA + Acetyl-CoA. Decanoyl-CoA + Acetyl-CoA <=> CoA + 3-Oxododecanoyl-CoA (R04742, EC 2.3.1.16). Catalysed by acetyl-CoA acyltransferase 2: 132550283; acetyl-CoA acyltransferase: 132543243; acetyl-CoA acyltransferase 1: 132556404.
(13) Decanoyl-CoA => trans-Dec-2-enoyl-CoA. Decanoyl-CoA + FAD <=> trans-Dec-2-enoyl-CoA + FADH2 (R04754, EC 1.3.8.7, 1.3.8.8). Catalysed by acyl-CoA dehydrogenase: 132546372; long-chain-acyl-CoA dehydrogenase: 132554785.
(14) trans-Dec-2-enoyl-CoA <=> (S)-Hydroxydecanoyl-CoA. (S)-Hydroxydecanoyl-CoA <=> trans-Dec-2-enoyl-CoA + H2O (R04744, EC 4.2.1.17). Catalysed by enoyl-CoA hydratase: 132548728; enoyl-CoA hydratase / 3-hydroxyacyl-CoA dehydrogenase / 3,2-trans-enoyl-CoA isomerase: 132553631; enoyl-CoA hydratase / long-chain 3-hydroxyacyl-CoA dehydrogenase: 132543233.
(15) (S)-Hydroxydecanoyl-CoA <=> 3-Oxodecanoyl-CoA. (S)-Hydroxydecanoyl-CoA + NAD+ <=> 3-Oxodecanoyl-CoA + NADH + H+ (R04743, EC 1.1.1.211, 1.1.1.35). Catalysed by 3-hydroxyacyl-CoA dehydrogenase: 132559822; enoyl-CoA hydratase / 3-hydroxyacyl-CoA dehydrogenase / 3,2-trans-enoyl-CoA isomerase: 132553631; enoyl-CoA hydratase / long-chain 3-hydroxyacyl-CoA dehydrogenase: 132543233.
(16) 3-Oxodecanoyl-CoA <=> Octanoyl-CoA + Acetyl-CoA. Octanoyl-CoA + Acetyl-CoA <=> CoA + 3-Oxodecanoyl-CoA (R03778, EC 2.3.1.16). Catalysed by acetyl-CoA acyltransferase 2: 132550283; acetyl-CoA acyltransferase: 132543243; acetyl-CoA acyltransferase 1: 132556404.
(17) Octanoyl-CoA => trans-Oct-2-enoyl-CoA. Octanoyl-CoA + FAD <=> trans-Oct-2-enoyl-CoA + FADH2 (R03777, EC 1.3.8.7, 1.3.8.8). Catalysed by acyl-CoA dehydrogenase: 132546372; long-chain-acyl-CoA dehydrogenase: 132554785.
(18) trans-Oct-2-enoyl-CoA <=> (S)-3-Hydroxyoctanoyl-CoA. (S)-3-Hydroxyoctanoyl-CoA <=> trans-Oct-2-enoyl-CoA + H2O (R04746, EC 4.2.1.17). Catalysed by enoyl-CoA hydratase: 132548728; enoyl-CoA hydratase / 3-hydroxyacyl-CoA dehydrogenase / 3,2-trans-enoyl-CoA isomerase: 132553631; enoyl-CoA hydratase / long-chain 3-hydroxyacyl-CoA dehydrogenase: 132543233.
(19) (S)-3-Hydroxyoctanoyl-CoA <=> 3-Oxooctanoyl-CoA. (S)-3-Hydroxyoctanoyl-CoA + NAD+ <=> 3-Oxooctanoyl-CoA + NADH + H+ (R04745, EC 1.1.1.211, 1.1.1.35). Catalysed by 3-hydroxyacyl-CoA dehydrogenase: 132559822; enoyl-CoA hydratase / 3-hydroxyacyl-CoA dehydrogenase / 3,2-trans-enoyl-CoA isomerase: 132553631; enoyl-CoA hydratase / long-chain 3-hydroxyacyl-CoA dehydrogenase: 132543233.
(20) 3-Oxooctanoyl-CoA <=> Hexanoyl-CoA + Acetyl-CoA. Hexanoyl-CoA + Acetyl-CoA <=> CoA + 3-Oxooctanoyl-CoA (R04747, EC 2.3.1.16). Catalysed by acetyl-CoA acyltransferase 2: 132550283; acetyl-CoA acyltransferase: 132543243; acetyl-CoA acyltransferase 1: 132556404.
(21) Hexanoyl-CoA => trans-Hex-2-enoyl-CoA. Hexanoyl-CoA + FAD <=> trans-Hex-2-enoyl-CoA + FADH2 (R04751, EC 1.3.8.1, 1.3.8.5, 1.3.8.7, 1.3.8.8). Catalysed by butyryl-CoA dehydrogenase: 132545070; acyl-CoA dehydrogenase: 132546372; long-chain-acyl-CoA dehydrogenase: 132554785; short-chain 2-methylacyl-CoA dehydrogenase: 132546963.
(22) trans-Hex-2-enoyl-CoA <=> (S)-Hydroxyhexanoyl-CoA. (S)-Hydroxyhexanoyl-CoA <=> trans-Hex-2-enoyl-CoA + H2O (R04749, EC 4.2.1.17). Catalysed by enoyl-CoA hydratase: 132548728; enoyl-CoA hydratase / 3-hydroxyacyl-CoA dehydrogenase / 3,2-trans-enoyl-CoA isomerase: 132553631; enoyl-CoA hydratase / long-chain 3-hydroxyacyl-CoA dehydrogenase: 132543233.
(23) (S)-Hydroxyhexanoyl-CoA <=> 3-Oxohexanoyl-CoA. (S)-Hydroxyhexanoyl-CoA + NAD+ <=> 3-Oxohexanoyl-CoA + NADH + H+ (R04748, EC 1.1.1.211, 1.1.1.35). Catalysed by 3-hydroxyacyl-CoA dehydrogenase: 132559822; enoyl-CoA hydratase / 3-hydroxyacyl-CoA dehydrogenase / 3,2-trans-enoyl-CoA isomerase: 132553631; enoyl-CoA hydratase / long-chain 3-hydroxyacyl-CoA dehydrogenase: 132543233.
(24) 3-Oxohexanoyl-CoA <=> Butanoyl-CoA + Acetyl-CoA. Acetyl-CoA + Butanoyl-CoA <=> CoA + 3-Oxohexanoyl-CoA (R01177, EC 2.3.1.16). Catalysed by acetyl-CoA acyltransferase 2: 132550283; acetyl-CoA acyltransferase: 132543243; acetyl-CoA acyltransferase 1: 132556404.
(25) Butanoyl-CoA => Crotonoyl-CoA. Butanoyl-CoA + FAD <=> FADH2 + Crotonoyl-CoA (R01175, EC 1.3.8.1, 1.3.8.7). Catalysed by butyryl-CoA dehydrogenase: 132545070; acyl-CoA dehydrogenase: 132546372; short-chain 2-methylacyl-CoA dehydrogenase: 132546963.
(26) Crotonoyl-CoA <=> (S)-3-Hydroxybutanoyl-CoA. (S)-3-Hydroxybutanoyl-CoA <=> Crotonoyl-CoA + H2O (R03026, EC 4.2.1.17). Catalysed by enoyl-CoA hydratase: 132548728; enoyl-CoA hydratase / 3-hydroxyacyl-CoA dehydrogenase / 3,2-trans-enoyl-CoA isomerase: 132553631; enoyl-CoA hydratase / long-chain 3-hydroxyacyl-CoA dehydrogenase: 132543233.
(27) (S)-3-Hydroxybutanoyl-CoA <=> Acetoacetyl-CoA. (S)-3-Hydroxybutanoyl-CoA + NAD+ <=> Acetoacetyl-CoA + NADH + H+ (R01975, EC 1.1.1.35). Catalysed by 3-hydroxyacyl-CoA dehydrogenase: 132559822; enoyl-CoA hydratase / 3-hydroxyacyl-CoA dehydrogenase / 3,2-trans-enoyl-CoA isomerase: 132553631.
(28) Acetoacetyl-CoA <=> Acetyl-CoA. 2 Acetyl-CoA <=> CoA + Acetoacetyl-CoA (R00238, EC 2.3.1.16). Catalysed by acetyl-CoA acyltransferase 2: 132550283; acetyl-CoA acyltransferase: 132543243; acetyl-CoA acyltransferase 1: 132556404.

Further reactions
- L-Palmitoylcarnitine => Palmitoyl-CoA. Palmitoyl-CoA + L-Carnitine <=> CoA + L-Palmitoylcarnitine (R01923, EC 2.3.1.21). Catalysed by carnitine O-palmitoyltransferase 2: 132562668.
- Glutaryl-CoA => Crotonoyl-CoA. Glutaryl-CoA + FAD <=> FADH2 + Crotonoyl-CoA + CO2 (R02487, EC 1.3.8.6). Catalysed by glutaryl-CoA dehydrogenase: 132552124.
- cis,cis-3,6-Dodecadienoyl-CoA <=> trans,cis-Lauro-2,6-dienoyl-CoA (R04756, EC 5.3.3.8). Catalysed by enoyl-CoA hydratase / 3-hydroxyacyl-CoA dehydrogenase / 3,2-trans-enoyl-CoA isomerase: 132553631.
- Primary alcohol <=> Aldehyde. Primary alcohol + NAD+ <=> Aldehyde + NADH + H+ (R00623, EC 1.1.1.1). Catalysed by S-(hydroxymethyl)glutathione dehydrogenase / alcohol dehydrogenase: 132548737.
- Aldehyde <=> Fatty acid. Aldehyde + NAD+ + H2O <=> Fatty acid + NADH + H+ (R00631, EC 1.2.1.3). Catalysed by aldehyde dehydrogenase (NAD+): 132545794; aldehyde dehydrogenase family 7 member A1: 132557920.

Modules complete in this genome
- beta-Oxidation (M00087)
